MapMan bin: stress > abiotic > light;PS > lightreaction
Species: Chlamydomonas reinhardtii
Database: MapMan bin assignment (MapMan 3, JGI v5.5)
Parent bin: stress > abiotic > light;PS
Child terms with annotated genes: stress > abiotic > light;PS > lightreaction > photosystem II (3)

stress > abiotic > light;PS > lightreaction > photosystem II (3):
- CHLRE_01g016600v5 (uncharacterized protein)
- CHLRE_01g016750v5 (uncharacterized protein)
- CHLRE_03g146147v5 (uncharacterized protein)
